Organism: Penicillium camemberti FM 013. Proteins placed by automatic annotation (unreviewed entries).

Member: tRNA (guanine(46)-N(7))-methyltransferase (EC 2.1.1.33). Genes: TRM8 (PCAMFM013_S010g000020, A0A0G4PB86)
  guanosine(46) in tRNA + S-adenosyl-L-methionine = N(7)-methylguanosine(46) in tRNA + S-adenosyl-L-homocysteine [RHEA:42708]
Other members. Genes: PCAMFM013_S009g000278 (A0A0G4PAJ7)

Pathway: N(7)-methylguanine-tRNA biosynthesis (trna modification) in Penicillium camemberti FM 013.
